# RNA biosynthesis > RNA polymerase III-dependent transcription > TFIIIb transcription factor complex > component BRF1

Organism: Cardamine hirsuta
Source: MapMan bin assignment (PLAZA 5.0)

Genes assigned to this bin (2):
- CARHR083720
- CARHR248300

Identifier: 15.4.3.1
Parent bin: RNA biosynthesis > RNA polymerase III-dependent transcription > TFIIIb transcription factor complex
